Ribosome - Clavibacter michiganensis subsp. michiganensis
KEGG pathway cmi03010
Organism: Clavibacter michiganensis subsp. michiganensis (Prokaryotes > Bacteria > Actinomycetota > Clavibacter)
Derived from the reference map by orthology, which does not show that the pathway is active here.
Class: Genetic Information Processing > Translation

Genes
- rplA (CMM_2786): large subunit ribosomal protein L1 [K02863]
- rplJ (CMM_0860): large subunit ribosomal protein L10 [K02864]
- rplK (CMM_2787): large subunit ribosomal protein L11 [K02867]
- rplN (CMM_2607): large subunit ribosomal protein L14 [K02874]
- rplO (CMM_2599): large subunit ribosomal protein L15 [K02876]
- rplP (CMM_2610): large subunit ribosomal protein L16 [K02878]
- rplQ (CMM_2583): large subunit ribosomal protein L17 [K02879]
- rplR (CMM_2602): large subunit ribosomal protein L18 [K02881]
- rplT (CMM_2009): large subunit ribosomal protein L20 [K02887]
- rplU (CMM_1489): large subunit ribosomal protein L21 [K02888]
- rplV (CMM_2612): large subunit ribosomal protein L22 [K02890]
- rplW (CMM_2615): large subunit ribosomal protein L23 [K02892]
- rplX (CMM_2606): large subunit ribosomal protein L24 [K02895]
- rplY (CMM_2270): large subunit ribosomal protein L25 [K02897]
- rpmA (CMM_1490): large subunit ribosomal protein L27 [K02899]
- rpmB (CMM_2937): large subunit ribosomal protein L28 [K02902]
- rpmC (CMM_2609): large subunit ribosomal protein L29 [K02904]
- rplC (CMM_2617): large subunit ribosomal protein L3 [K02906]
- rpmD (CMM_2600): large subunit ribosomal protein L30 [K02907]
- rpmE (CMM_1716): large subunit ribosomal protein L31 [K02909]
- rpmF (CMM_1357): large subunit ribosomal protein L32 [K02911]
- rpmG (CMM_2936): large subunit ribosomal protein L33 [K02913]
- rpmH (CMM_2978): large subunit ribosomal protein L34 [K02914]
- rpmI (CMM_2010): large subunit ribosomal protein L35 [K02916]
- rpmJ2 (CMM_0025): large subunit ribosomal protein L36 [K02919]
- rpmJ (CMM_2587): large subunit ribosomal protein L36 [K02919]
- rplD (CMM_2616): large subunit ribosomal protein L4 [K02926]
- rplE (CMM_2605): large subunit ribosomal protein L5 [K02931]
- rplF (CMM_2603): large subunit ribosomal protein L6 [K02933]
- rplL (CMM_0861): large subunit ribosomal protein L7/L12 [K02935]
- rplI (CMM_2960): large subunit ribosomal protein L9 [K02939]
- rpsA (CMM_1752): small subunit ribosomal protein S1 [K02945]
- rpsK (CMM_2585): small subunit ribosomal protein S11 [K02948]
- rpsL (CMM_2623): small subunit ribosomal protein S12 [K02950]
- rpsM (CMM_2586): small subunit ribosomal protein S13 [K02952]
- rpsN (CMM_2935): small subunit ribosomal protein S14 [K02954]
- rpsO (CMM_2048): small subunit ribosomal protein S15 [K02956]
- rpsP (CMM_1367): small subunit ribosomal protein S16 [K02959]
- rpsQ (CMM_2608): small subunit ribosomal protein S17 [K02961]
- rpsR (CMM_2961): small subunit ribosomal protein S18 [K02963]
- rpsS (CMM_2613): small subunit ribosomal protein S19 [K02965]
- rpsB (CMM_1383): small subunit ribosomal protein S2 [K02967]
- rpsT (CMM_1551): 30S ribosomal protein S20 [K02968]
- rpsC (CMM_2611): small subunit ribosomal protein S3 [K02982]
- rpsD (CMM_1804): small subunit ribosomal protein S4 [K02986]
- rpsE (CMM_2601): small subunit ribosomal protein S5 [K02988]
- rpsF (CMM_2963): small subunit ribosomal protein S6 [K02990]
- rpsG (CMM_2622): small subunit ribosomal protein S7 [K02992]
- rpsH (CMM_2604): small subunit ribosomal protein S8 [K02994]
- rpsI (CMM_2579): small subunit ribosomal protein S9 [K02996]
